S-adenosyl-L-methionine biosynthesis in Kaistia hirudinis

Class: Amino-acid biosynthesis. Proteins placed by automatic annotation (unreviewed entries).

Sub-pathway: S-adenosyl-L-methionine from L-methionine
Step 1 of 1: methionine adenosyltransferase (EC 2.5.1.6). Genes: metK (GGR25_002137, A0A840APX4)
  L-methionine + ATP + H2O = S-adenosyl-L-methionine + phosphate + diphosphate [RHEA:21080]
